UMP biosynthesis via de novo pathway in Olivibacter domesticus

Class: Pyrimidine metabolism. Proteins placed by automatic annotation (unreviewed entries).

Sub-pathway: (S)-dihydroorotate from bicarbonate
Step 1 of 3: carbamoyl-phosphate synthase (glutamine-hydrolyzing) (EC 6.3.5.5); glutaminase (EC 3.5.1.2). Genes: carA (SAMN05661044_05180, A0A1H7YCE3)
  hydrogencarbonate + L-glutamine + 2 ATP + H2O = carbamoyl phosphate + L-glutamate + 2 ADP + phosphate + 2 H(+) [RHEA:18633]
  L-glutamine + H2O = L-glutamate + NH4(+) [RHEA:15889]
Step 2 of 3: aspartate carbamoyltransferase (EC 2.1.3.2). Genes: pyrB (SAMN05661044_03764, A0A1H7U7Y8)
  carbamoyl phosphate + L-aspartate = N-carbamoyl-L-aspartate + phosphate + H(+) [RHEA:20013]

Sub-pathway: orotate from (S)-dihydroorotate (quinone route)
Step 1 of 1: dihydroorotate dehydrogenase (quinone) (EC 1.3.5.2). Genes: pyrD (SAMN05661044_00743, A0A1H7IMP8)
  (S)-dihydroorotate + a quinone = orotate + a quinol [RHEA:30187]

Sub-pathway: UMP from orotate
Step 1 of 2: orotate phosphoribosyltransferase (EC 2.4.2.10). Genes: pyrE (SAMN05661044_02228, A0A1H7PFQ1)
  orotidine 5'-phosphate + diphosphate = orotate + 5-phospho-alpha-D-ribose 1-diphosphate [RHEA:10380]
Step 2 of 2: orotidine-5'-phosphate decarboxylase (EC 4.1.1.23). Genes: SAMN05661044_01717 (A0A1H7LMN1)
  orotidine 5'-phosphate + H(+) = UMP + CO2 [RHEA:11596]
